# Staphylococcus aureus AR_0215

Carbohydrate-active enzymes of this genome, by CAZy family (locus or protein name [GenBank protein]).
Taxonomy ID: 1280
Lineage: cellular organisms; Bacteria; Bacillati; Bacillota; Bacilli; Caryophanales; Staphylococcaceae; Staphylococcus
Glycoside Hydrolases (GH) in 16 proteins; GlycosylTransferases (GT) in 22 proteins; Polysaccharide Lyases (PL) in 1 proteins; Carbohydrate Esterases (CE) in 2 proteins; Carbohydrate-Binding Modules (CBM) in 6 proteins

GH1 (2): CSB71_2239 (BglA) [AWR14144.1]; CSB71_0192 (LacG) [AWR12174.1]
GH13 (2): CSB71_2056 (TreC) [AWR13962.1]; CSB71_0900 (MalA) [AWR12829.1]
GH32 (1): CSB71_0351 [AWR12319.1]
GH73 (6): CSB71_1487 (AtL) [AWR13415.1]; CSB71_2571 [AWR14474.1]; CSB71_0076 [AWR12058.1]; CSB71_1355 [AWR13283.1]; CSB71_0640 [AWR12569.1]; CSB71_1629 [AWR13555.1]
GH170 (1): CSB71_2314 [AWR14219.1]
GHnc (4): CSB71_0974 [AWR12903.1]; CSB71_0419 [AWR12387.1]; CSB71_0291 [AWR12264.1]; CSB71_2647 [AWR14550.1]
GT2 (5): CSB71_1807 [AWR13732.1]; CSB71_2548 (PgaC) [AWR14451.1]; CSB71_2654 (CrtQ) [AWR14557.1]; CSB71_1872 [AWR13797.1]; CSB71_2247 [AWR14152.1]
GT4 (8): CSB71_2343 (fragment) [AWR14248.1]; CSB71_2373 [AWR14278.1]; CSB71_1947 [AWR13872.1]; CSB71_1015 (BshA) (fragment) [AWR12944.1]; CSB71_2346 [AWR14251.1]; CSB71_1946 [AWR13871.1]; CSB71_2567 (GtfA) [AWR14470.1]; CSB71_1504 (fragment) [AWR13432.1]
GT8 (1): CSB71_2568 (GtfB) [AWR14471.1]
GT26 (1): CSB71_1876 [AWR13801.1]
GT28 (2): CSB71_1055 (MurG) [AWR12984.1]; CSB71_1523 (UgtP) [AWR13449.1]
GT51 (3): CSB71_1023 [AWR12952.1]; CSB71_0681 [AWR12610.1]; CSB71_0500 (MgT) [AWR12468.1]
GT119 (2): CSB71_1426 [AWR13354.1]; CSB71_0303 [AWR12276.1]
PL8 (1): CSB71_0179 [AWR12161.1]
CE4 (1): CSB71_2546 (IcaB) [AWR14449.1]
CE9 (1): CSB71_1810 (NagA) [AWR13735.1]
CBM50 (4): CSB71_1757 [AWR13682.1]; CSB71_1226 [AWR13155.1]; CSB71_0995 (EbpS) [AWR12924.1]; CSB71_2392 (SpA) [AWR14297.1]
CBM50+CBM50 (1): CSB71_1847 [AWR13772.1]
CBM50+CBM50+CBM50 (1): CSB71_2067 [AWR13972.1]